Pathway: Fluorobenzoate degradation - Streptomyces violascens
KEGG pathway svio00364
Organism: Streptomyces violascens (Prokaryotes > Bacteria > Actinomycetota > Streptomyces)
Derived from the reference map by orthology, which does not show that the pathway is active here.
Class: Metabolism > Xenobiotics biodegradation and metabolism

[Reactions]
5-Fluoromuconolactone => 2-Maleylacetate. 5-Fluoromuconolactone + H2O <=> 2-Maleylacetate + Hydrofluoric acid (R08120, EC 3.1.1.45). Catalysed by carboxymethylenebutenolidase: HWN34_13020.
4-Fluoromuconolactone => 2-Maleylacetate. 4-Fluoromuconolactone + H2O <=> 2-Maleylacetate + Hydrofluoric acid (R08121, EC 3.1.1.45). Catalysed by carboxymethylenebutenolidase: HWN34_13020.

[Compounds on the reference map, across all species]
Catechol; 2-Maleylacetate; 2-Chlorobenzoate; 2-Fluorobenzoate; 3-Fluorobenzoate; 4-Chlorobenzoate; 4-Fluorobenzoate; 4-Fluorobenzoyl-CoA; 4-Hydroxybenzoyl-CoA; 3,5-Dibromo-4-hydroxybenzoate; Bromoxynil; 4-Chlorobenzoyl-CoA; 2,4-Dichlorobenzoate; 2,4-Dichlorobenzoyl-CoA; Fluorobenzene; 3,5-Dibromo-4-hydroxybenzamide; 2,6-Dibromophenol; 2,6-Dibromohydroquinone; 2-Bromomaleylacetate; 3-Fluorocatechol; 4-Fluorocatechol; 3-Fluoro-cis,cis-muconate; 2-Fluoro-cis,cis-muconate; 4-Fluoromuconolactone; 5-Fluoromuconolactone; 3-Fluorocyclohexadiene-cis,cis-1,2-diol-1-carboxylate; 5-Fluorocyclohexadiene-cis,cis-1,2-diol-1-carboxylate; 4-Fluorocyclohexadiene-cis,cis-1,2-diol-1-carboxylate; 6-Fluorocyclohexadiene-cis,cis-1,2-diol-1-carboxylate; 2-Fluorocyclohexadiene-cis,cis-1,2-diol-1-carboxylate; 4-Fluorocyclohexadiene-cis,cis-1,2-diol; 1-Fluorocyclohexadiene-cis,cis-1,2-diol

[Related pathways]
Benzoate degradation
